Organism: Micromonas commoda
Source: MapMan bin assignment (PLAZA 5.0)

Phosphoglycolate phosphatase (2):
MCO04G424 MCO13G459

Glycine decarboxylase complex (4):
MCO15G045, MCO15G616, MCO02G475, MCO09G391

Serine hydroxymethyltransferase (3):
MCO06G156, MCO07G022, MCO12G334

Hydroxypyruvate reductase activities (1):
MCO05G063

Glycerate kinase (1):
MCO11G539

Glycerate:glycolate transporter (1):
MCO13G610

MapMan bin: Photosynthesis > photorespiration
Identifier: 1.3
Parent bin: Photosynthesis
Child terms with annotated genes: Photosynthesis > photorespiration > phosphoglycolate phosphatase (2); Photosynthesis > photorespiration > glycine decarboxylase complex (4); Photosynthesis > photorespiration > serine hydroxymethyltransferase (SHM) (3); Photosynthesis > photorespiration > hydroxypyruvate reductase activities (1); Photosynthesis > photorespiration > glycerate kinase (1); Photosynthesis > photorespiration > glycerate:glycolate transporter (1)
